Benzoate degradation in Pseudomonas oleovorans MOIL14HWK12
Subsystem of AGORA2 Pseudomonas oleovorans MOIL14HWK12, a genome-scale metabolic model of Pseudomonas oleovorans MOIL14HWK12, version 2.01. It holds 9 reactions and 11 genes.
Reactions are grouped by the subsystem they have in other AGORA2 strains.

reaction | equation | compartment | EC | gene rule | PMID
25K5O2AI: 2-Oxo-2,5-dihydrofuran-5-acetate delta3-delat2-isomerase | Muconolactone ⇌ 5-Oxo-4,5-dihydrofuran-2-acetate | cytoplasm | 5.3.3.4 | g.206609.CDS.3985 | -
OXOAEL: 3-oxoadipate enol-lactone hydrolase | 5-Oxo-4,5-dihydrofuran-2-acetate + Water → 3-Oxoadipate + proton | cytoplasm | 3.1.1.24 | g.206609.CDS.3213 or g.206609.CDS.1334 | -
34DCCBR: protocatechuate 3,4-dioxygenase | Protocatechuate + O2 → 3-Carboxy-cis,cis-muconate + 2 proton | cytoplasm | 1.13.11.3 | g.206609.CDS.4589 or g.206609.CDS.4302 | -
PCAB: 2-Carboxy-2,5-dihydro-5-oxofuran-2-acetate lyase (decyclizing) | 2-Carboxy-2,5-dihydro-5-oxofuran-2-acetate ⇌ 3-Carboxy-cis,cis-muconate + proton | cytoplasm | 5.5.1.2 | g.206609.CDS.3256 | -
BZ12DOX: benzoate 1,2-dioxygenase | benzoate + proton + Nicotinamide adenine dinucleotide - reduced + O2 → cis-1,2-dihydroxycyclohexa-3,5-diene-1-carboxylate + Nicotinamide adenine dinucleotide | cytoplasm | 1.14.12.10 | g.206609.CDS.4405 or g.206609.CDS.4308 | -
BZ12DOXy: Benzoate 1,2-dioxygenase, NADP | benzoate + proton + Nicotinamide adenine dinucleotide phosphate - reduced + O2 → cis-1,2-dihydroxycyclohexa-3,5-diene-1-carboxylate + Nicotinamide adenine dinucleotide phosphate | cytoplasm | 1.14.12.10 | g.206609.CDS.4405 or g.206609.CDS.4308 | -
CATDOX: catechol 1,2-dioxygenase | Catechol + O2 → cis,cis-Muconate + proton | cytoplasm | 1.13.11.1 | g.206609.CDS.4180 or g.206609.CDS.4180 | -
MUCCYCI: muconate cycloisomerase | cis,cis-Muconate + proton ⇌ mucolactone | cytoplasm | 5.5.1.1 | g.206609.CDS.4464 | -
CMLDC: 4-carboxymuconolactone decarboxylase | 2-Carboxy-2,5-dihydro-5-oxofuran-2-acetate + proton → 5-Oxo-4,5-dihydrofuran-2-acetate + Carbon dioxide | cytoplasm | 4.1.1.44 | g.206609.CDS.3450 | -